Organism: Triticum turgidum
Source: MapMan bin assignment (PLAZA 5.0)

Genes assigned to this bin (2):
- TRITD4Av1G072030
- TRITD4Bv1G105210

MapMan bin: Cell cycle organisation > mitosis and meiosis > meiotic recombination > meiotic crossover > class I interference-sensitive crossover pathway > DNA helicase (RCK/MER3)
Identifier: 13.3.5.5.1.1
Parent bin: Cell cycle organisation > mitosis and meiosis > meiotic recombination > meiotic crossover > class I interference-sensitive crossover pathway
